Pathway: Amino sugar and nucleotide sugar metabolism - Mycolicibacterium smegmatis MC2 155
KEGG pathway msm00520
Organism: Mycolicibacterium smegmatis MC2 155 (Prokaryotes > Bacteria > Actinomycetota > Mycolicibacterium)
The steps and any description are KEGG's general ones. This genome's genes are matched to them by orthology.
Class: Metabolism > Glycan biosynthesis and metabolism

[UDP-MurNAc biosynthesis, Fru-6P => UDP-MurNAc (module M00995, complete in this genome)]
(1) D-Fructose 6-phosphate => D-Glucosamine 6-phosphate. L-Glutamine + D-Fructose 6-phosphate <=> L-Glutamate + D-Glucosamine 6-phosphate (R00768, EC 2.6.1.16). Catalysed by glutamine---fructose-6-phosphate transaminase (isomerizing): MSMEG_0474, glmS (MSMEG_1568), glmS (MSMEG_5986).
(2) D-Glucosamine 6-phosphate <=> alpha-D-Glucosamine 1-phosphate. alpha-D-Glucosamine 1-phosphate <=> D-Glucosamine 6-phosphate (R02060, EC 5.4.2.10). Catalysed by phosphoglucosamine mutase: glmM (MSMEG_1559).
(3) alpha-D-Glucosamine 1-phosphate => N-Acetyl-alpha-D-glucosamine 1-phosphate. Acetyl-CoA + alpha-D-Glucosamine 1-phosphate <=> CoA + N-Acetyl-alpha-D-glucosamine 1-phosphate (R05332, EC 2.3.1.157). Catalysed by bifunctional UDP-N-acetylglucosamine pyrophosphorylase / glucosamine-1-phosphate N-acetyltransferase: glmU (MSMEG_5426).
(4) N-Acetyl-alpha-D-glucosamine 1-phosphate => UDP-N-acetyl-alpha-D-glucosamine. UTP + N-Acetyl-alpha-D-glucosamine 1-phosphate <=> Diphosphate + UDP-N-acetyl-alpha-D-glucosamine (R00416, EC 2.7.7.23). Catalysed by bifunctional UDP-N-acetylglucosamine pyrophosphorylase / glucosamine-1-phosphate N-acetyltransferase: glmU.
(5) UDP-N-acetyl-alpha-D-glucosamine => UDP-N-acetyl-3-(1-carboxyvinyl)-D-glucosamine. Phosphoenolpyruvate + UDP-N-acetyl-alpha-D-glucosamine <=> UDP-N-acetyl-3-(1-carboxyvinyl)-D-glucosamine + Orthophosphate (R00660, EC 2.5.1.7). Catalysed by UDP-N-acetylglucosamine 1-carboxyvinyltransferase: murA (MSMEG_4932).
(6) UDP-N-acetyl-3-(1-carboxyvinyl)-D-glucosamine => UDP-N-acetylmuramate. UDP-N-acetylmuramate + NAD+ <=> UDP-N-acetyl-3-(1-carboxyvinyl)-D-glucosamine + NADH + H+ (R03191, EC 1.3.1.98). Catalysed by UDP-N-acetylmuramate dehydrogenase: murB (MSMEG_0928). Alternatively: UDP-N-acetylmuramate + NADP+ <=> UDP-N-acetyl-3-(1-carboxyvinyl)-D-glucosamine + NADPH + H+ (R03192, EC 1.3.1.98). Catalysed by UDP-N-acetylmuramate dehydrogenase: murB.

[UDP-Glc biosynthesis, Glc => UDP-Glc (module M00549, complete in this genome)]
(1) alpha-D-Glucose => alpha-D-Glucose 6-phosphate. Reaction R01786 or R02189. No gene is listed for this step.
(2) alpha-D-Glucose 6-phosphate <=> D-Glucose 1-phosphate. D-Glucose 1-phosphate <=> alpha-D-Glucose 6-phosphate (R00959, EC 5.4.2.2). Catalysed by phosphoglucomutase: pgm (MSMEG_2136).
(3) D-Glucose 1-phosphate <=> UDP-glucose. UTP + D-Glucose 1-phosphate <=> Diphosphate + UDP-glucose (R00289, EC 2.7.7.9). Catalysed by UTP--glucose-1-phosphate uridylyltransferase: galU (MSMEG_5471).

[UDP-Gal biosynthesis, Gal => UDP-Gal (module M00554, complete in this genome)]
(1) alpha-D-Galactose => alpha-D-Galactose 1-phosphate. ATP + alpha-D-Galactose <=> ADP + alpha-D-Galactose 1-phosphate (R01092, EC 2.7.1.6). Catalysed by galactokinase: galK (MSMEG_3692).
(2) alpha-D-Galactose 1-phosphate <=> UDP-alpha-D-galactose. UDP-glucose + alpha-D-Galactose 1-phosphate <=> D-Glucose 1-phosphate + UDP-alpha-D-galactose (R00955, EC 2.7.7.12). Catalysed by UDPglucose--hexose-1-phosphate uridylyltransferase: galT (MSMEG_3691).

[GDP-Man biosynthesis, Fru-6P => GDP-Man (module M01000, partly present)]
(1) D-Fructose 6-phosphate <=> D-Mannose 6-phosphate. D-Mannose 6-phosphate <=> D-Fructose 6-phosphate (R00772, EC 5.3.1.8). Catalysed by mannose-6-phosphate isomerase: MSMEG_1371, manA (MSMEG_1836).
(2) D-Mannose 6-phosphate <=> D-Mannose 1-phosphate (R01818, EC 5.4.2.8). Catalysed by phosphomannomutase: MSMEG_1695, MSMEG_1834.
(3) D-Mannose 1-phosphate <=> GDP-mannose. Reaction R00885. No gene is listed for this step.

[Further reactions]
  UDP-alpha-D-galactose <=> UDP-alpha-D-galactofuranose (R00505, EC 5.4.99.9). Catalysed by UDP-galactopyranose mutase: glf (MSMEG_6404).
  N-Acetyl-D-glucosamine 6-phosphate => D-Glucosamine 6-phosphate. N-Acetyl-D-glucosamine 6-phosphate + H2O <=> D-Glucosamine 6-phosphate + Acetate (R02059, EC 3.5.1.25). Catalysed by N-acetylglucosamine-6-phosphate deacetylase: nagA (MSMEG_2119).
  N-Acetyl-D-glucosamine => N-Acetyl-D-glucosamine 6-phosphate. Protein N(pi)-phospho-L-histidine + N-Acetyl-D-glucosamine <=> Protein histidine + N-Acetyl-D-glucosamine 6-phosphate (R05199, EC 2.7.1.193). Catalysed by sugar PTS system EIIA component: MSMEG_2117; N-acetylglucosamine PTS system EIICBA or EIICB component: MSMEG_2116.
  N-Acetylmuramate => N-Acetylmuramic acid 6-phosphate. N-Acetylmuramate + Protein N(pi)-phospho-L-histidine <=> N-Acetylmuramic acid 6-phosphate + Protein histidine (R08559, EC 2.7.1.192). Catalysed by sugar PTS system EIIA component: MSMEG_2117.
  alpha-D-Glucose 6-phosphate <=> beta-D-Fructose 6-phosphate (R02740, EC 5.3.1.9). Catalysed by glucose-6-phosphate isomerase: pgi (MSMEG_5541).
  alpha-D-Glucose 6-phosphate <=> D-Fructose 6-phosphate (R13199, EC 5.3.1.9). Catalysed by glucose-6-phosphate isomerase: pgi.
  D-Glucose 1-phosphate <=> ADP-glucose. ATP + D-Glucose 1-phosphate <=> Diphosphate + ADP-glucose (R00948, EC 2.7.7.27). Catalysed by glucose-1-phosphate adenylyltransferase: glgC (MSMEG_5078).
  D-Glucose 1-phosphate => dTDP-glucose. dTTP + D-Glucose 1-phosphate <=> Diphosphate + dTDP-glucose (R02328, EC 2.7.7.24). Catalysed by glucose-1-phosphate thymidylyltransferase: rfbA (MSMEG_0384), rfbA (MSMEG_5983).
  UDP-L-arabinose <=> UDP-L-arabinofuranose (R09009, EC 5.4.99.9). Catalysed by UDP-galactopyranose mutase: glf.
  GDP-mannose => GDP-D-mannuronate. GDP-mannose + H2O + 2 NAD+ <=> GDP-D-mannuronate + 2 NADH + 2 H+ (R00880, EC 1.1.1.132). Catalysed by GDP-mannose 6-dehydrogenase: algD (MSMEG_5957).
  D-Fructose => D-Fructose 6-phosphate. ATP + D-Fructose <=> ADP + D-Fructose 6-phosphate (R00760, EC 2.7.1.4). Catalysed by fructokinase: MSMEG_5577.
  D-Glucose => alpha-D-Glucose 6-phosphate. Protein N(pi)-phospho-L-histidine + D-Glucose <=> Protein histidine + alpha-D-Glucose 6-phosphate (R02738, EC 2.7.1.199). Catalysed by sugar PTS system EIIA component: MSMEG_2117.

[Other genes on the map]
  MSMEG_0189
  MSMEG_0193
  MSMEG_0361
  MSMEG_0501
  MSMEG_0680
  MSMEG_0946
  MSMEG_1363
  MSMEG_2118
  MSMEG_2760
  MSMEG_5979
  MSMEG_5982
  MSMEG_5985
  MSMEG_6142

[Modules complete in this genome]
  UDP-Glc biosynthesis, Glc => UDP-Glc (M00549)
  UDP-Gal biosynthesis, Gal => UDP-Gal (M00554)
  UDP-GlcNAc biosynthesis, prokaryotes, Fru-6P => UDP-GlcNAc (M00909)
  UDP-MurNAc biosynthesis, Fru-6P => UDP-MurNAc (M00995)
  UDP-Galf biosynthesis, UDP-Glc => UDP-Galf (M01004)
